FAD biosynthesis in Pseudovibrio exalbescens

Class: Cofactor biosynthesis. Proteins placed by automatic annotation (unreviewed entries).

Sub-pathway: FAD from FMN
Step 1 of 1: FAD synthase (EC 2.7.7.2); riboflavin kinase (EC 2.7.1.26). Genes: A3843_17475 (A0A1U7JCK6)
  FMN + ATP + H(+) = FAD + diphosphate [RHEA:17237]
  riboflavin + ATP = FMN + ADP + H(+) [RHEA:14357]
